# Cytoskeleton organisation > microtubular network > Kinesin microtubule-based motor protein activities > motor protein (Kinesin-13)

Organism: Oryza alta
Source: MapMan bin assignment (PLAZA 5.0)

Genes assigned to this bin (4):
- GWHGAZTO056279
- GWHGAZTO081853
- GWHGAZTO032816
- GWHGAZTO003933

Identifier: 20.1.3.11
Parent bin: Cytoskeleton organisation > microtubular network > Kinesin microtubule-based motor protein activities
